MapMan bin: RNA biosynthesis > RNA polymerase II-dependent transcription > transcription co-activation > TFIId complex > component TAF15
Species: Setaria italica
Database: MapMan bin assignment (PLAZA 5.0)
Identifier: 15.3.4.2.10
Parent bin: RNA biosynthesis > RNA polymerase II-dependent transcription > transcription co-activation > TFIId complex

Genes assigned to this bin (2):
- Seita.3G047100
- Seita.8G247700
